UMP biosynthesis via salvage pathway in Virgisporangium ochraceum

Class: Pyrimidine metabolism. Proteins placed by automatic annotation (unreviewed entries).

Sub-pathway: UMP from uracil
Step 1 of 1: uracil phosphoribosyltransferase (EC 2.4.2.9). Genes: upp (Voc01_052270, A0A8J3ZZG3)
  UMP + diphosphate = 5-phospho-alpha-D-ribose 1-diphosphate + uracil [RHEA:13017]
